L-tryptophan biosynthesis in Lupinus angustifolius

Class: Amino-acid biosynthesis. Proteins placed by automatic annotation (unreviewed entries).

Sub-pathway: L-tryptophan from chorismate
Step 4 of 5: indole-3-glycerol-phosphate synthase (EC 4.1.1.48). Genes: TanjilG_29524 (A0A4P1R5S9), TanjilG_18934 (A0A4P1RQX6)
  1-(2-carboxyphenylamino)-1-deoxy-D-ribulose 5-phosphate + H(+) = (1S,2R)-1-C-(indol-3-yl)glycerol 3-phosphate + CO2 + H2O [RHEA:23476]
Step 5 of 5: tryptophan synthase (EC 4.2.1.20). Genes: TanjilG_18639 (A0A1J7GWT6), TanjilG_22982 (A0A1J7HEA2), TanjilG_09161 (A0A1J7I1C9), TanjilG_00269 (A0A4P1QQ89)
  (1S,2R)-1-C-(indol-3-yl)glycerol 3-phosphate + L-serine = D-glyceraldehyde 3-phosphate + L-tryptophan + H2O [RHEA:10532]

Not placed at a step:
Other members. Genes: TanjilG_16183 (A0A1J7GAM8), TanjilG_21358 (A0A4P1RMZ3)
